One subsystem of Gut microbiome atlas model msp_0749, a genome-scale metabolic model of unclassified Sutterella (metagenomic species pangenome msp_0749): 4 reactions.
The model file names no subsystems; reactions are grouped by the subsystem or pathway that their identifiers have in BiGG, VMH, KEGG or MetaCyc, so a group may be only a fragment of its pathway.

1. (2-Aminoethyl)phosphonate:pyruvate aminotransferase, EC 2.6.1.37
   Pyruvate + Ciliatine ⇌ L-Alanine + Phosphonoacetaldehyde  (cytosol)

2. 2-Phosphonoacetaldehyde phosphonohydrolase, EC 3.11.1.1
   H2O + Phosphonoacetaldehyde → Phosphate + Acetaldehyde  (cytosol)

3. CTP:ethanolamine-phosphate cytidylyltransferase, EC 2.7.7.14
   CTP + H+ + Ciliatine ⇌ PPi + CMPciliatine  (cytosol)

4. acetyl-CoA:demethylphosphinothricin N-acetyltransferase, EC 2.3.1.-, 2.3.1.183
   Acetyl-CoA + Demethylphosphinothricin ⇌ CoA + N-Adpt  (cytosol)

Subsystem: Phosphonate and phosphinate metabolism